One subsystem of AGORA2 Leptotrichia wadei F0279, a genome-scale metabolic model of Leptotrichia wadei F0279, version 2.01: 12 reactions and 9 genes.
Reactions are grouped by the subsystem they have in other AGORA2 strains.

1. 3,4-Dihydroxy-2-butanone-4-phosphate synthase, EC 4.1.99.12
   D-ribulose 5-phosphate(2-) → 3,4-dihydroxy-2-butanone 4-phosphate + Formate + proton  (cytoplasm)
   Genes: HMPREF9015_RS04165 and HMPREF9015_RS04165

2. riboflavin synthase, EC 2.5.1.9
   4-(1-D-Ribitylamino)-5-aminouracil + 3,4-dihydroxy-2-butanone 4-phosphate → 6,7-Dimethyl-8-(1-D-ribityl)lumazine + 2 Water + hydrogenphosphate  (cytoplasm)
   Genes: HMPREF9015_RS04180

3. riboflavin synthase, EC 2.5.1.9
   2 6,7-Dimethyl-8-(1-D-ribityl)lumazine → 4-(1-D-Ribitylamino)-5-aminouracil + Riboflavin  (cytoplasm)
   Genes: HMPREF9015_RS04170

4. Riboflavin Kinase, EC 2.7.1.26
   ATP + Riboflavin → ADP + FMN + proton  (cytoplasm)
   Genes: HMPREF9015_RS06845 and HMPREF9015_RS06845

5. FMN Adenylyltransferase, EC 2.7.7.2
   ATP + FMN + proton → Flavin adenine dinucleotide oxidized + Diphosphate  (cytoplasm)
   Genes: HMPREF9015_RS06845 and HMPREF9015_RS06845

6. Ferroxidase, EC 1.16.3.1
   4 Fe2+ + 4 proton + O2 → 4 Fe3+ + 2 Water  (cytoplasm)
   Genes: HMPREF9015_RS03925

7. GTP cyclohydrolase II, EC 3.5.4.25
   GTP + 3 Water → 2,5-Diamino-6-hydroxy-4-(5-phosphoribosylamino)-pyrimidine + Formate + 2 proton + Diphosphate  (cytoplasm)
   Genes: HMPREF9015_RS04165

8. diaminohydroxyphosphoribosylaminopyrimidine deaminase, EC 3.5.4.26
   2,5-Diamino-6-hydroxy-4-(5-phosphoribosylamino)-pyrimidine + Water + proton → 5-Amino-6-(5-phosphoribosylamino)uracil + Ammonium  (cytoplasm)
   Genes: HMPREF9015_RS04175 and HMPREF9015_RS04175

9. 5-amino-6-(5-phosphoribosylamino)uracil reductase, EC 1.1.1.193
   5-Amino-6-(5-phosphoribosylamino)uracil + proton + Nicotinamide adenine dinucleotide phosphate - reduced → 5-Amino-6-(5-phosphoribitylamino)uracil + Nicotinamide adenine dinucleotide phosphate  (cytoplasm)
   Genes: HMPREF9015_RS04175

10. pyrimidine phosphatase, EC 3.1.3.-
   5-Amino-6-(5-phosphoribitylamino)uracil + Water → 4-(1-D-Ribitylamino)-5-aminouracil + hydrogenphosphate  (cytoplasm)

11. GTP diphosphokinase, EC 2.7.6.5
   ATP + GTP → AMP + Guanosine 3-diphosphate 5-triphosphate + proton  (cytoplasm)
   Genes: HMPREF9015_RS02175

12. 5-Nucleotidase (dTMP), EC 3.1.3.35, 3.1.3.5, 3.1.3.89
   Water + NMN → hydrogenphosphate + N-Ribosylnicotinamide  (cytoplasm)
   Genes: HMPREF9015_RS02400 or HMPREF9015_RS02375

Subsystem: Vitamin B2 metabolism